Organism: Fragaria vesca
Source: MapMan bin assignment (PLAZA 5.0)

Deubiquitinase (3):
FvH4_5g11880, FvH4_4g19320, FvH4_4g34380

Deubiquitinase recruiting protein (1):
FvH4_4g26260

MapMan bin: Vesicle trafficking > endocytic trafficking > ubiquitylated cargo adaptation > cargo deubiquitination
Identifier: 22.4.3.2
Parent bin: Vesicle trafficking > endocytic trafficking > ubiquitylated cargo adaptation
Child terms with annotated genes: Vesicle trafficking > endocytic trafficking > ubiquitylated cargo adaptation > cargo deubiquitination > deubiquitinase (AMSH) (3); Vesicle trafficking > endocytic trafficking > ubiquitylated cargo adaptation > cargo deubiquitination > deubiquitinase recruiting protein (BRO1) (1)
